Organism: Aquibium microcysteis NIBR3, genome GCF_014495845.1 (Alphaproteobacteria); 9 of 11 orthologous groups of one pathway present.

- Gdh, Glucose 1-dehydrogenase (COG1063; EC 1.1.1.47): IAI54_RS03490 (WP_187971038.1, 396 aa), IAI54_RS06285 (WP_187973045.1, 336 aa), IAI54_RS10620 (WP_187972309.1, 344 aa), IAI54_RS11675 (WP_187972496.1, 712 aa), IAI54_RS24025 (WP_187969577.1, 331 aa)
  (1) D-glucose + NADP(+) = D-glucono-1,5-lactone + NADPH + H(+). (2) D-glucose + NAD(+) = D-glucono-1,5-lactone + NADH + H(+)
- Gld, Glucose 1-dehydrogenase (COG2303; EC 1.1.5.9): IAI54_RS02280 (WP_187972984.1, 532 aa), IAI54_RS10050 (WP_187972207.1, 538 aa), IAI54_RS17985 (WP_187968496.1, 538 aa), IAI54_RS20765 (WP_187968998.1, 542 aa), IAI54_RS21300 (WP_235679129.1, 520 aa), IAI54_RS23455 (WP_187969470.1, 484 aa), IAI54_RS24700 (WP_187969701.1, 546 aa), IAI54_RS24940 (WP_187969749.1, 536 aa), IAI54_RS27055 (WP_187970121.1, 550 aa)
  a quinone + D-glucose = D-glucono-1,5-lactone + a quinol
- Gnl, Gluconolactonase (COG3386; EC 3.1.1.17): IAI54_RS01125 (WP_187970615.1, 295 aa), IAI54_RS02890 (WP_187970928.1, 707 aa), IAI54_RS02895 (WP_187970929.1, 364 aa), IAI54_RS04435 (WP_187971204.1, 292 aa), IAI54_RS04510 (WP_187971218.1, 299 aa), IAI54_RS06280 (WP_187971537.1, 302 aa), IAI54_RS12110 (WP_235679340.1, 301 aa), IAI54_RS14070 (WP_187972936.1, 340 aa), IAI54_RS23950 (WP_187969563.1, 308 aa), IAI54_RS24405 (WP_187973335.1, 290 aa), IAI54_RS25580 (WP_187969858.1, 362 aa), IAI54_RS25585 (WP_187969859.1, 704 aa)
  D-glucono-1,5-lactone + H2O = D-gluconate + H(+)
- GntF, Gluconate kinase (COG1070; EC 2.7.1.12): IAI54_RS12545 (WP_187972650.1, 504 aa), IAI54_RS17135 (WP_187968353.1, 484 aa), IAI54_RS24115 (WP_187969593.1, 495 aa)
  D-gluconate + ATP = 6-phospho-D-gluconate + ADP + H(+)
- Gad, Gluconate dehydratase (COG4948; EC 4.2.1.39): IAI54_RS02275 (WP_187970815.1, 410 aa), IAI54_RS07300 (WP_187971713.1, 327 aa), IAI54_RS10060 (WP_187972208.1, 403 aa), IAI54_RS13365 (WP_187972803.1, 389 aa), IAI54_RS17995 (WP_187968498.1, 369 aa)
  D-gluconate = 2-dehydro-3-deoxy-D-gluconate + H2O
- CutA, Glyceraldehyde dehydrogenase large chain (COG1529; EC 1.2.99.8): IAI54_RS04335 (WP_187971187.1, 790 aa), IAI54_RS06370 (WP_187971552.1, 912 aa), IAI54_RS06560 (WP_187971581.1, 717 aa), IAI54_RS07795 (WP_187971806.1, 716 aa), IAI54_RS15145 (WP_187967996.1, 784 aa), IAI54_RS18705 (WP_187968626.1, 758 aa), IAI54_RS21315 (WP_275403587.1, 1055 aa), IAI54_RS21665 (WP_187969157.1, 737 aa), IAI54_RS27605 (WP_187970224.1, 768 aa)
  D-glyceraldehyde + A + H2O = (R)-glycerate + AH2 + H(+)
- CutB, Glyceraldehyde dehydrogenase medium chain (COG1319; EC 1.2.99.8): IAI54_RS06365 (WP_187971551.1, 287 aa), IAI54_RS15150 (WP_187967997.1, 266 aa), IAI54_RS21315 (WP_275403587.1, 1055 aa), IAI54_RS21660 (WP_187969156.1, 325 aa)
  D-glyceraldehyde + A + H2O = (R)-glycerate + AH2 + H(+)
- CutC, Glyceraldehyde dehydrogenase small chain (COG2080; EC 1.2.99.8): IAI54_RS06370 (WP_187971552.1, 912 aa), IAI54_RS06565 (WP_187971582.1, 155 aa), IAI54_RS07790 (WP_187971805.1, 155 aa), IAI54_RS15140 (WP_187967995.1, 162 aa), IAI54_RS18700 (WP_187968625.1, 153 aa), IAI54_RS21320 (WP_187969096.1, 170 aa), IAI54_RS21655 (WP_187969155.1, 169 aa)
  D-glyceraldehyde + A + H2O = (R)-glycerate + AH2 + H(+)
- GckA, Glycerate 2-kinase (COG2379; EC 2.7.1.165): IAI54_RS16875 (WP_187968307.1, 421 aa)
  (R)-glycerate + ATP = (2R)-2-phosphoglycerate + ADP + H(+)
Not found in this genome: GntK (COG3265), GarK (COG1929)

Pathway or system: Non-phosphorylated Entner-Doudoroff pathway.
